Riboflavin metabolism in Aliivibrio sp.
Subsystem of Aliivibrio_sp__A37_bc81__testmultiplegenomes_RAST_fbamodel_SEED_model (TheMEMOLab/SalmonMicrobialGenomeAtlas_SMGA), a genome-scale metabolic model of Aliivibrio sp.. It holds 9 reactions and 8 genes.
The model file names no subsystems; reactions are grouped by the subsystem or pathway that their identifiers have in BiGG, VMH, KEGG or MetaCyc, so a group may be only a fragment of its pathway.

reaction | equation | compartment | EC | gene rule | PMID
D ribulose 5 phosphate formate lyase L 3 4 dihydroxybutan 2 one 4 phosphate forming | D-Ribulose5-phosphate → Formate + H+ + 3-4-dihydroxy-2-butanone4-phosphate | cytosol_0 | 4.1.99.12 | Aliivibrio_sp._A37_bc81__testmultiplegenomes.RAST.CDS.80 or Aliivibrio_sp._A37_bc81__testmultiplegenomes.RAST.CDS.81 | -
5 amino 6 D ribitylaminouracil butanedionetransferase | 4--1-D-Ribitylamino-5-aminouracil + 3-4-dihydroxy-2-butanone4-phosphate → 2 H2O + Phosphate + H+ + 6-7-Dimethyl-8--1-D-ribityllumazine | cytosol_0 | 2.5.1.78 | Aliivibrio_sp._A37_bc81__testmultiplegenomes.RAST.CDS.82 | -
6 7 Dimethyl 8 1 D ribityllumazine 6 7 dimethyl 8 1 D ribityllumazine 2 3 butanediyltransferase | H+ + 2 6-7-Dimethyl-8--1-D-ribityllumazine → Riboflavin + 4--1-D-Ribitylamino-5-aminouracil | cytosol_0 | 2.5.1.9 | Aliivibrio_sp._A37_bc81__testmultiplegenomes.RAST.CDS.79 or Aliivibrio_sp._A37_bc81__testmultiplegenomes.RAST.CDS.873 | -
ATP:riboflavin 5'-phosphotransferase | ATP + Riboflavin ⇌ ADP + FMN + H+ | cytosol_0 | 2.7.1.26 | Aliivibrio_sp._A37_bc81__testmultiplegenomes.RAST.CDS.2534 | -
ATP:FMN adenylyltransferase | ATP + FMN → PPi + FAD | cytosol_0 | 2.7.7.2 | Aliivibrio_sp._A37_bc81__testmultiplegenomes.RAST.CDS.2534 | -
GTP 7 8 8 9 dihydrolase diphosphate forming | 3 H2O + GTP → PPi + Formate + 3 H+ + 2,5-Diamino-6-(5'-phosphoribosylamino)-4-pyrimidineone | cytosol_0 | 3.5.4.25 | Aliivibrio_sp._A37_bc81__testmultiplegenomes.RAST.CDS.81 or Aliivibrio_sp._A37_bc81__testmultiplegenomes.RAST.CDS.80 or Aliivibrio_sp._A37_bc81__testmultiplegenomes.RAST.CDS.601 | -
2 5 Diamino 6 hydroxy 4 5 phosphoribosylamino pyrimidine 2 aminohydrolase | H2O + H+ + 2,5-Diamino-6-(5'-phosphoribosylamino)-4-pyrimidineone → NH3 + 5-Amino-6--5-phosphoribosylaminouracil | cytosol_0 | 3.5.4.26 | Aliivibrio_sp._A37_bc81__testmultiplegenomes.RAST.CDS.78 | -
5-amino-6-(5-phosphoribitylamino)uracil:NADP+ 1'-oxidoreductase | NADP + 5-Amino-6--5-phosphoribitylaminouracil ⇌ NADPH + H+ + 5-Amino-6--5-phosphoribosylaminouracil | cytosol_0 | 1.1.1.193 | Aliivibrio_sp._A37_bc81__testmultiplegenomes.RAST.CDS.78 | -
2,5-diamino-6-ribitylamino-4(3H)-pyrimidinone 5'-phosphate deaminase | H2O + H+ + 2,5-diamino-6-ribitylamino-4(3H)-pyrimidinone 5'-phosphate → NH3 + 5-Amino-6--5-phosphoribitylaminouracil | cytosol_0 | 3.5.4.- | Aliivibrio_sp._A37_bc81__testmultiplegenomes.RAST.CDS.78 | -